Organism: Setaria viridis
Source: MapMan bin assignment (PLAZA 5.0)

Genes assigned to this bin (1):
- LOC117856010 (1-deoxy-D-xylulose 5-phosphate reductoisomerase, chloroplastic)

MapMan bin: Secondary metabolism > terpenoids > methylerythritol phosphate (MEP) pathway > 1-deoxy-D-xylulose 5-phosphate reductase (DXR)
Identifier: 9.1.2.3
Parent bin: Secondary metabolism > terpenoids > methylerythritol phosphate (MEP) pathway
